Folate Metabolism in Porphyrobacter tepidarius DSM 10594
Subsystem of EMBL GEMs Porphyrobacter tepidarius DSM 10594, a genome-scale metabolic model of Porphyrobacter tepidarius DSM 10594. It holds 13 reactions and 12 genes.
The model file names no subsystems; reactions are grouped by the subsystem or pathway that their identifiers have in BiGG, VMH, KEGG or MetaCyc, so a group may be only a fragment of its pathway.

- 2-Amino-4-hydroxy-6-(erythro-1,2,3-trihydroxypropyl)dihydropteridine triphosphate + 3 H2O -> Dihydroneopterin + 2 H+ + 3 Phosphate in the cytosol. Alkaline phosphatase  Dihydroneopterin (EC 3.1.3.1), encoded by WP_086619309.1.
- Nicotinamide adenine dinucleotide phosphate - reduced + Folate -> 7,8-Dihydrofolate + Nicotinamide adenine dinucleotide phosphate in the cytosol. Folate reductase (EC 1.5.1.3), encoded by WP_086617982.1.
- Glycolaldehyde + H2O + Nicotinamide adenine dinucleotide -> Glycolate + 2 H+ + Nicotinamide adenine dinucleotide - reduced in the cytosol. Glycolaldehyde dehydrogenase (EC 1.2.1.21), encoded by WP_086617694.1 or WP_086619030.1.
- ATP + 2 Amino 4 hydroxy 6 hydroxymethyl 7 8 dihydropteridine -> AMP + H+ + 2 Amino 4 hydroxy 6 hydroxymethyl 7 8 dihydropteridine diphosphate in the cytosol. 2-amino-4-hydroxy-6-hydroxymethyldihydropteridine diphosphokinase, encoded by WP_086617845.1.
- 4-Aminobenzoate + 2 Amino 4 hydroxy 6 hydroxymethyl 7 8 dihydropteridine diphosphate -> Dihydropteroate + Diphosphate in the cytosol. Dihydropteroate synthase (EC 2.5.1.15), encoded by WP_086617845.1 or WP_086619533.1.
- 5,10-Methylenetetrahydrofolate + Nicotinamide adenine dinucleotide phosphate <-> 5,10-Methenyltetrahydrofolate + Nicotinamide adenine dinucleotide phosphate - reduced in the cytosol. Methylenetetrahydrofolate dehydrogenase (NADP) (EC 1.5.1.5), encoded by WP_086619167.1.
- H2O + 5,10-Methenyltetrahydrofolate <-> 10-Formyltetrahydrofolate + H+ in the cytosol. Methenyltetrahydrofolate cyclohydrolase (EC 3.5.4.9), encoded by WP_086619167.1.
- 10-Formyltetrahydrofolate + H2O -> Formate + H+ + 5,6,7,8-Tetrahydrofolate in the cytosol. Formyltetrahydrofolate deformylase (EC 3.5.1.10), encoded by WP_086617587.1.
- H2O + 5,10-Methenyltetrahydrofolate -> 5-Formyltetrahydrofolate + H+ in the cytosol. Tetrahydrofolate aminomethyltransferase (EC 2.1.2.10), encoded by WP_086618471.1.
- 5-Formyltetrahydrofolate + H+ -> H2O + 5,10-Methenyltetrahydrofolate in the cytosol. Aminomethyltransferase (EC 2.1.2.10), encoded by WP_086618576.1.
- 2 H+ + 5,10-Methylenetetrahydrofolate + Nicotinamide adenine dinucleotide - reduced -> 5-Methyltetrahydrofolate + Nicotinamide adenine dinucleotide in the cytosol. 5,10-methylenetetrahydrofolate reductase (NADH) (EC 1.5.1.20), encoded by WP_086618922.1.
- H+ + 5,10-Methylenetetrahydrofolate + Nicotinamide adenine dinucleotide - reduced -> 5-Methyltetrahydrofolate + Nicotinamide adenine dinucleotide in the cytosol. 5,10-methylenetetrahydrofolate reductase (NADH) (EC 1.5.1.20), encoded by WP_086618922.1.
- 2 H+ + 5,10-Methylenetetrahydrofolate + Nicotinamide adenine dinucleotide phosphate - reduced -> 5-Methyltetrahydrofolate + Nicotinamide adenine dinucleotide phosphate in the cytosol. 5 10 methylenetetrahydrofolatereductase  NADPH (EC 1.5.1.20), encoded by WP_086618028.1.